Organism: Rattus norvegicus (translated from human by orthology)
Evidence: text mining, prediction, high-throughput screens or automatic expansion of pathway diagrams; not curated as such by hand

Text-mined or predicted regulation:
- Prdm14 regulates transcription of [this gene product] [PAZAR, DoRothEA confidence D; PMID 20953172]
- Transcription factors without a cited paper, each regulates transcription of [this gene product]: A0A8I5ZMQ8, Egr1, Esr1, Ets1, Foxa1, Hnf4a, Tfap2c [PAZAR, DoRothEA confidence D]; Zfp263 [ENCODE-proximal]

Target: Macroh2a2
Identifier: B1WC28